Protein modification > phosphorylation > protein kinase (Haspin)
Triticum turgidum, MapMan bin assignment (PLAZA 5.0)

Identifier: 18.4.11
Parent bin: Protein modification > phosphorylation

Genes assigned to this bin (2):
- TRITD2Bv1G057750
- TRITD2Av1G043700
